Mismatch repair - Pectobacterium araliae
KEGG pathway parl03430
Organism: Pectobacterium araliae (Prokaryotes > Bacteria > Enterobacteria > Pectobacterium)
Projected from a reference pathway through KEGG orthologs, so not all of it need apply to this organism.
Only part of this genome's gene assignments is listed here.
Class: Genetic Information Processing > Replication and repair

[Genes]
  sbcB (PEC302110_17570): exodeoxyribonuclease I [K01141; EC 3.1.11.1]
  ligA (PEC302110_31680): DNA ligase (NAD+) [K01972; EC 6.5.1.2]
  ligB (PEC302110_40280): DNA ligase (NAD+) [K01972; EC 6.5.1.2]
  dnaE (PEC302110_09360): DNA polymerase III subunit alpha [K02337; EC 2.7.7.7]
  dnaN (PEC302110_00020): DNA polymerase III subunit beta [K02338; EC 2.7.7.7]
  holA (PEC302110_11720): DNA polymerase III subunit delta [K02340; EC 2.7.7.7]
  holB (PEC302110_24010): DNA polymerase III subunit delta' [K02341; EC 2.7.7.7]
  dnaQ (PEC302110_29350): DNA polymerase III subunit epsilon [K02342; EC 2.7.7.7]
  dnaX (PEC302110_10590): DNA polymerase III subunit gamma/tau [K02343; EC 2.7.7.7]
  ssb1 (PEC302110_32680): single-strand DNA-binding protein [K03111]
  mutS (PEC302110_09440): DNA mismatch repair protein MutS [K03555]
  mutL (PEC302110_04880): DNA mismatch repair protein MutL [K03572]
  mutH (PEC302110_08770): DNA mismatch repair protein MutH [K03573]
  xseA (PEC302110_28030): exodeoxyribonuclease VII large subunit [K03601; EC 3.1.11.6]
  xseB (PEC302110_10120): exodeoxyribonuclease VII small subunit [K03602; EC 3.1.11.6]
  uvrD (PEC302110_01920): ATP-dependent DNA helicase UvrD/PcrA/SRS2 [K03657; EC 5.6.2.4]
  dam (PEC302110_02840): DNA adenine methylase [K06223; EC 2.1.1.72]
  recJ (PEC302110_06750): single-stranded-DNA-specific exonuclease [K07462; EC 3.1.-.-]
